Organism: Sorghum bicolor
Source: MapMan bin assignment (PLAZA 5.0)

Genes assigned to this bin (1):
- LOC8080077 (sulfite reductase [ferredoxin], chloroplastic)

MapMan bin: Nutrient uptake > sulfur assimilation > sulfate assimilation > Fd-dependent sulfite reductase (SIR)
Identifier: 25.2.1.4
Parent bin: Nutrient uptake > sulfur assimilation > sulfate assimilation
